Set: KEGG_GINS_COMPLEX_SUBUNIT_2
Species: Populus trichocarpa
Database: PlantGSEA
Description: GINS complex subunit 2

Genes (1):
- Potri.010G203600
